RNA biosynthesis > RNA polymerase I-dependent transcription > transcription initiation factor (CCG/MEE12)
Schrenkiella parvula, MapMan bin assignment (PLAZA 5.0)

Identifier: 15.2.3
Parent bin: RNA biosynthesis > RNA polymerase I-dependent transcription

Genes assigned to this bin (2):
- Sp2g13990
- Sp7g05500
